Organism: Serinus canaria. Proteins placed by automatic annotation (unreviewed entries).

Other members. Genes: RDH10 (A0A8C9KYP3)

Pathway: retinol metabolism (cofactor metabolism) in Serinus canaria.
